L-homocysteine biosynthesis in Rhizosphaericola mali

Class: Amino-acid biosynthesis. Proteins placed by automatic annotation (unreviewed entries).

Sub-pathway: L-homocysteine from S-adenosyl-L-homocysteine
Step 1 of 1: adenosylhomocysteinase (EC 3.13.2.1). Genes: ahcY (E0W69_005720, A0A5P2FXE1)
  S-adenosyl-L-homocysteine + H2O = L-homocysteine + adenosine [RHEA:21708]
